DTTP biosynthesis in Roseovarius nanhaiticus

Class: Pyrimidine metabolism. Proteins placed by automatic annotation (unreviewed entries).

Member: thymidylate synthase (FAD) (EC 2.1.1.148). Genes: thyX (SAMN05421666_1183, A0A1N7FMB8)
  dUMP + (6R)-5,10-methylene-5,6,7,8-tetrahydrofolate + NADPH + H(+) = dTMP + (6S)-5,6,7,8-tetrahydrofolate + NADP(+) [RHEA:29043]
